Organism: Manihot esculenta
Source: MapMan bin assignment (MapMan store resource 540)

Glutaredoxin (25):
- LOC110612295 (monothiol glutaredoxin-S1)
- LOC110611124 (glutaredoxin-C6)
- LOC122725064 (glutaredoxin-C11-like)
- LOC110627019 (glutaredoxin-C5)
- LOC110629449 (glutaredoxin-C9)
- LOC110616762 (glutaredoxin-C4)
- LOC110602362 (monothiol glutaredoxin-S2)
- LOC110628837 (glutaredoxin-C1)
- LOC110612267 (monothiol glutaredoxin-S2)
- LOC122723640 (glutaredoxin-C11-like)
- LOC110603335 (glutaredoxin-C6)
- LOC122723641 (monothiol glutaredoxin-S9-like)
- LOC110630294 (monothiol glutaredoxin-S10)
- LOC110610704 (monothiol glutaredoxin-S9)
- LOC110602361 (monothiol glutaredoxin-S10)
- LOC110617481 (glutaredoxin)
- LOC110600791 (glutaredoxin-C9)
- LOC110603366 (glutaredoxin-C9)
- LOC110610015 (glutaredoxin-C3)
- LOC110626586 (monothiol glutaredoxin-S6)
- LOC110631080 (glutaredoxin)
- LOC110601680 (glutaredoxin)
- LOC110615985 (monothiol glutaredoxin-S6)
- LOC110605518 (glutaredoxin-C9)
- LOC110629644 (glutaredoxin-C1)

MapMan bin: Protein modification > S-glutathionylation
Identifier: 18.8
Parent bin: Protein modification
Child terms with annotated genes: Protein modification > S-glutathionylation > glutaredoxin (25)
